Phytoene biosynthesis in Actinomadura kijaniata

Class: Carotenoid biosynthesis. Proteins placed by automatic annotation (unreviewed entries).

Other members. Genes: HNR61_004474 (A0A7W3QN96)
